Thiamine biosynthesis in Streptococcus agalactiae 2603VR

Genome GCF_000007265.1 (Bacilli); 5 of 11 orthologous groups present.

- ThiD, Hydroxymethylpyrimidine/phosphomethylpyrimidine kinase (COG0351; EC 2.7.1.49;EC 2.7.4.7): SAG_RS03215 (WP_000857670.1, 252 aa), SAG_RS06975 (WP_000221577.1, 265 aa)
- ThiE, Thiamine monophosphate synthase (COG0352; EC 2.5.1.3): SAG_RS06985 (WP_000655661.1, 223 aa)
- ThiI, Adenylyl- and sulfurtransferase ThiI (COG0301; EC 2.8.1.4): SAG_RS09540 (WP_001200105.1, 404 aa)
- ThiM, Hydroxyethylthiazole kinase (COG2145; EC 2.7.1.50): SAG_RS06980 (WP_000280422.1, 256 aa)
- ThiN, Thiamine pyrophosphokinase (COG1564; EC 2.7.6.2): SAG_RS11445 (WP_000160920.1, 210 aa)
Not found in this genome: ThiC (COG0422), ThiS (COG2104), ThiG (COG2022), ThiH (COG1060), ThiL (COG0611), ThiR (COG1992)
